# Protein homeostasis > ubiquitin-proteasome system > ubiquitin-fold protein conjugation > Cullin-based ubiquitylation complexes > SKP1-CUL1-FBX (SCF) E3 ubiquitin ligase complexes > target protein binding component SKP1/ASK1

Organism: Sequoiadendron giganteum
Source: MapMan bin assignment (PLAZA 5.0)

Genes assigned to this bin (15):
SEGI_05667, SEGI_06938, SEGI_10225, SEGI_15805, SEGI_20448, SEGI_21869, SEGI_22411, SEGI_23100, SEGI_29090, SEGI_30747, SEGI_35885, SEGI_37111, SEGI_37577, SEGI_38216, SEGI_40141

Identifier: 19.2.2.8.1.2
Parent bin: Protein homeostasis > ubiquitin-proteasome system > ubiquitin-fold protein conjugation > Cullin-based ubiquitylation complexes > SKP1-CUL1-FBX (SCF) E3 ubiquitin ligase complexes
